Type IV secretion system in Selenomonas ruminantium sub lactilytica TAM6421

Genome GCF_000284095.1 (Negativicutes); 9 of 18 orthologous groups present.

- VirB2, Type IV secretion/DNA transfer system pilin VirB2/TrbC (COG3838): SELR_RS06715 (WP_014424462.1, 118 aa), SELR_RS06745 (WP_014424468.1, 571 aa)
- VirB3, Type IV secretion system core protein VirB3 (COG3702): SELR_RS06720 (WP_014424463.1, 88 aa)
- VirB4, Type IV secretion system ATPase VirB4 (COG3451): SELR_RS06730 (WP_158645783.1, 795 aa)
- VirB9, Type IV secretion/DNA transfer system protein VirB9/TraO/TrbG/CagX (COG3504): SELR_RS17700 (WP_080585434.1, 342 aa)
- VirB10, Type IV secretion/DNA transfer system protein VirB10/TraF (COG2948): SELR_RS06575 (WP_014424433.1, 428 aa)
- VirD4, Type IV secretion/DNA transfer system ATPase VirD4/TraG/TraD (COG3505): SELR_RS17705 (WP_014424434.1, 816 aa)
- TraF, Type IV secretion/DNA transfer system protease TraF (COG4959): SELR_RS06540 (WP_014424426.1, 181 aa)
- TrbF, Type IV secretion/DNA transfer system protein TrbF, VirB8/TrbF family (COG3701): SELR_RS06565 (WP_014424431.1, 245 aa)
- TrbL, Type IV secretion/DNA transfer system protein TrbL, VirB6//TrbL family (COG3846): SELR_RS06745 (WP_014424468.1, 571 aa), SELR_RS19235 (WP_269453569.1, 376 aa)
Not found in this genome: VirB1 (COG6031), VirB5 (COG6032), VirB6 (COG3704), VirB7 (COG6033), VirB8 (COG3736), VirB11 (COG0630), VirD2 (COG3843), VirJ (COG3946), TrbD (COG5268)
